Organism: Gossypium hirsutum
Source: MapMan bin assignment (PLAZA 5.0)

Genes assigned to this bin (6):
Gohir.A01G172600, Gohir.A03G208300, Gohir.A04G124900, Gohir.D01G163700, Gohir.D02G229800, Gohir.D04G169500

MapMan bin: Cell wall organisation > cell wall proteins > expansin activities > alpha-like-class expansin
Identifier: 21.4.2.2
Parent bin: Cell wall organisation > cell wall proteins > expansin activities
